Carbohydrate metabolism > sucrose metabolism > regulation of sucrose/starch partitioning > bifunctional 6-phosphofructo-2-kinase and fructose-2,6-bisphosphatase
Carica papaya, MapMan bin assignment (PLAZA 5.0)

Identifier: 3.1.5.1
Parent bin: Carbohydrate metabolism > sucrose metabolism > regulation of sucrose/starch partitioning

Genes assigned to this bin (1):
- Cpa.g.sc2.427
